Upstream protein: IGFBP5
Organism: Homo sapiens
Modification: phosphorylation
Evidence: text mining, prediction, high-throughput screens or automatic expansion of pathway diagrams; not curated as such by hand; the effect may be indirect
Protein name: Insulin-like growth factor-binding protein 5

Proteins and sites reported downstream:
ESR1: Ser118 [REACH; PMID 23499909]
MTOR: Ser2448 [REACH; PMID 30482199]